Pathway: Virion - Human immunodeficiency virus - Aedes albopictus (Asian tiger mosquito)
KEGG pathway aalb03260
Organism: Aedes albopictus (Asian tiger mosquito) (Eukaryotes > Animals > Insects > Diptera)
Derived from the reference map by orthology, which does not show that the pathway is active here.
Class: Genetic Information Processing > Information processing in viruses

Genes
115258237: perlucin-like protein [K06563]
